Adenosylcobalamin biosynthesis in Streptomyces sparsogenes DSM 40356

Class: Cofactor biosynthesis. Proteins placed by automatic annotation (unreviewed entries).

Sub-pathway: cob(II)yrinate a,c-diamide from sirohydrochlorin (anaerobic route)
Step 6 of 10: cobalt-precorrin-5B (C(1))-methyltransferase (EC 2.1.1.195). Genes: cbiD (SPAR_33811, A0A1R1S9Q7)
  Co-precorrin-5B + S-adenosyl-L-methionine = Co-precorrin-6A + S-adenosyl-L-homocysteine [RHEA:26285]

Sub-pathway: adenosylcobalamin from cob(II)yrinate a,c-diamide
Step 2 of 7: corrinoid adenosyltransferase (EC 2.5.1.17). Genes: SPAR_06580 (A0A1R1SPS0)
  2 cob(II)alamin + reduced [electron-transfer flavoprotein] + 2 ATP = 2 adenosylcob(III)alamin + 2 triphosphate + oxidized [electron-transfer flavoprotein] + 3 H(+) [RHEA:28671]
  2 cob(II)yrinate a,c diamide + reduced [electron-transfer flavoprotein] + 2 ATP = 2 adenosylcob(III)yrinate a,c-diamide + 2 triphosphate + oxidized [electron-transfer flavoprotein] + 3 H(+) [RHEA:11528]
Step 5 of 7: adenosylcobinamide-phosphate guanylyltransferase (EC 2.7.7.62); adenosylcobinamide kinase (EC 2.7.1.156). Genes: SPAR_19353 (A0A1R1SIC1)
  adenosylcob(III)inamide phosphate + GTP + H(+) = adenosylcob(III)inamide-GDP + diphosphate [RHEA:22712]
  adenosylcob(III)inamide + ATP = adenosylcob(III)inamide phosphate + ADP + H(+) [RHEA:15769]
  adenosylcob(III)inamide + GTP = adenosylcob(III)inamide phosphate + GDP + H(+) [RHEA:15765]

Not placed at a step:
Other members. Genes: SPAR_43713 (A0A1R1S3X7), SPAR_33806 (A0A1R1S974), SPAR_33796 (A0A1R1S9A5), SPAR_33801 (A0A1R1S9B5), SPAR_33816 (A0A1R1S9I6), SPAR_33821 (A0A1R1S9X0), SPAR_19338 (A0A1R1SHI6), SPAR_00744 (A0A1R1ST29)
